RNA processing > pre-mRNA splicing > U12-type-intron-specific minor spliceosome > U11/U12 small nuclear ribonucleoprotein particle (snRNP) > protein factor (U11/U12-20K)
Triticum aestivum, MapMan bin assignment (PLAZA 5.0)

Identifier: 16.2.4.2.1
Parent bin: RNA processing > pre-mRNA splicing > U12-type-intron-specific minor spliceosome > U11/U12 small nuclear ribonucleoprotein particle (snRNP)

Genes assigned to this bin (3):
- LOC123060877 (zinc finger CCCH domain-containing protein 3)
- LOC123078026 (zinc finger CCCH domain-containing protein 3)
- LOC123069542 (zinc finger CCCH domain-containing protein 3)
